Steroid degradation - Sulfitobacter mediterraneus
KEGG pathway smed00984
Organism: Sulfitobacter mediterraneus (Prokaryotes > Bacteria > Alphaproteobacteria > Sulfitobacter)
Projected from a reference pathway through KEGG orthologs, so not all of it need apply to this organism.
Class: Metabolism > Xenobiotics biodegradation and metabolism

Reactions:
3-[(3aS,4S,5R,7aS)-5-Hydroxy-7a-methyl-1-oxooctahydro-1H-inden-4-yl]-3-oxopropanoyl-CoA => Acetyl-CoA + (3aS,4S,5R,7aS)-5-Hydroxy-7a-methyl-1-oxooctahydro-1H-indene-4-carboxyl-CoA. 3-[(3aS,4S,5R,7aS)-5-Hydroxy-7a-methyl-1-oxooctahydro-1H-inden-4-yl]-3-oxopropanoyl-CoA + CoA <=> (3aS,4S,5R,7aS)-5-Hydroxy-7a-methyl-1-oxooctahydro-1H-indene-4-carboxyl-CoA + Acetyl-CoA (R13479, EC 2.3.1.16). Catalysed by acetyl-CoA acyltransferase: JNX03_16425.
9-Carboxy-6-methyl-3,7-dioxononanoyl-CoA => Acetyl-CoA + 7-Carboxy-4-methyl-5-oxoheptanoyl-CoA. 9-Carboxy-6-methyl-3,7-dioxononanoyl-CoA + CoA <=> 7-Carboxy-4-methyl-5-oxoheptanoyl-CoA + Acetyl-CoA (R13483, EC 2.3.1.16). Catalysed by acetyl-CoA acyltransferase: JNX03_16425.
(25R)-3-Oxocholest-4-en-26-oyl-CoA <=> (25S)-3-Oxocholest-4-en-26-oyl-CoA (R13462, EC 5.1.99.4). Catalysed by alpha-methylacyl-CoA racemase: JNX03_13895.
3,24-Dioxocholest-4-en-26-oyl-CoA => Propanoyl-CoA + 3-Oxochol-4-en-24-oyl-CoA. 3,24-Dioxocholest-4-en-26-oyl-CoA + CoA <=> 3-Oxochol-4-en-24-oyl-CoA + Propanoyl-CoA (R13467, EC 2.3.1.16). Catalysed by acetyl-CoA acyltransferase: JNX03_16425.
3,22-Dioxochol-4-en-24-oyl-CoA => Acetyl-CoA + 3-Oxopregnene-20-carboxyl-CoA. 3,22-Dioxochol-4-en-24-oyl-CoA + CoA <=> 3-Oxopregnene-20-carboxyl-CoA + Acetyl-CoA (R13471, EC 2.3.1.16). Catalysed by acetyl-CoA acyltransferase: JNX03_16425.
